EMBL GEMs Saccharopolyspora rectivirgula DSM 43747: Aromatic Compounds Degradation, B Ketoadipate pathway
Organism: Saccharopolyspora rectivirgula DSM 43747
14 reactions and 16 genes.
The model file names no subsystems; reactions are grouped by the subsystem or pathway that their identifiers have in BiGG, VMH, KEGG or MetaCyc, so a group may be only a fragment of its pathway.

- 4-Hydroxybenzoate + H+ + NADPH + O2 → H2O + NADP+ + 3,4-Dihydroxybenzoate in the cytosol. 4 hydroxybenzoate NADPHoxygen oxidoreductase  3 hydroxylating (EC 1.14.13.33), encoded by WP_029721299.1.
- O2 + 3,4-Dihydroxybenzoate → 2 H+ + Cis,cis-Butadiene-1,2,4-tricarboxylate in the cytosol. Protocatechuate 3 4 dioxygenase (EC 1.13.11.3), encoded by WP_029721998.1 and WP_029721999.1.
- H+ + Cis,cis-Butadiene-1,2,4-tricarboxylate → 4-Carboxymuconolactone in the cytosol. MUCCY kt (EC 5.5.1.2), encoded by WP_081722607.1.
- H+ + 4-Carboxymuconolactone → CO2 + 5-Oxo-4,5-dihydrofuran-2-acetate in the cytosol. 4CMLCL kt (EC 4.1.1.44), encoded by WP_029722002.1.
- Mucolactone ⇌ 5-Oxo-4,5-dihydrofuran-2-acetate in the cytosol. Mucolactone isomerase (EC 5.3.3.4), encoded by WP_029721432.1.
- H2O + 5-Oxo-4,5-dihydrofuran-2-acetate → H+ + 3-Oxoadipate in the cytosol. 3-oxoadipate enol-lactone hydrolase (EC 3.1.1.24), encoded by WP_029722001.1.
- Succinyl-CoA + 3-Oxoadipate → 3-Oxoadipyl-CoA + Succinate in the cytosol. 3-oxoadipate CoA-transferase (EC 2.8.3.6), no gene assigned.
- H+ + NADH + O2 + Benzoate → NAD+ + Cis-1,2-Dihydroxycyclohexa-3,5-diene-1-carboxylate in the cytosol. Benzoate 1,2-dioxygenase (EC 1.14.12.10), encoded by (WP_029721437.1 and WP_029721438.1) or (WP_029721436.1 and WP_029721437.1 and WP_029721438.1).
- NAD+ + Cis-1,2-Dihydroxycyclohexa-3,5-diene-1-carboxylate → CO2 + NADH + Catechol in the cytosol. 1,2-dihydrodihydroxybenzoate dehydrogenase (EC 1.3.1.25), encoded by WP_029721439.1.
- O2 + Catechol → 2 H+ + Cis,cis-Muconate in the cytosol. Catechol 1,2-dioxygenase; (EC 1.13.11.1), encoded by WP_029721433.1 or WP_029722246.1.
- H+ + Cis,cis-Muconate ⇌ Mucolactone in the cytosol. Muconate cycloisomerase (EC 5.5.1.1), encoded by WP_029721434.1.
- 3-Dehydroshikimate → H2O + 3,4-Dihydroxybenzoate in the cytosol. Dehydroshikimate dehydratase (EC 4.2.1.118), encoded by WP_029721239.1.
- H2O + NAD+ + Vanillin → 2 H+ + NADH + Vanillate in the cytosol. VanillinNAD oxidoreductase (EC 1.2.1.67), encoded by WP_029719360.1.
- H+ + NADH + O2 + Vanillate → Formaldehyde + H2O + NAD+ + 3,4-Dihydroxybenzoate in the cytosol. Vanillateoxygen oxidoreductase  demethylating (EC 1.14.13.82), no gene assigned.

Genes: WP_029722002.1, WP_029721299.1, WP_029721437.1, WP_029721438.1, WP_029721436.1, WP_029721439.1, WP_029721433.1, WP_029722246.1, WP_029721239.1, WP_029721434.1, WP_081722607.1, WP_029721432.1, WP_029722001.1, WP_029721998.1, WP_029721999.1, WP_029719360.1